Organism: Malus domestica
Source: MapMan bin assignment (PLAZA 5.0)

Genes assigned to this bin (33):
MD00G1025800, MD00G1059400, MD00G1066000, MD01G1087400, MD01G1118800, MD01G1119200, MD01G1119300, MD01G1188700, MD03G1102500, MD04G1001400, MD05G1034400, MD05G1065300, MD07G1157600, MD07G1187000, MD07G1187200, MD07G1187400, MD07G1187800, MD08G1031000, MD08G1046600, MD08G1230400, MD08G1230500, MD10G1036400, MD10G1075000, MD11G1116500, MD13G1042400,
MD13G1203100, MD14G1093000, MD15G1026500, MD15G1118900, MD15G1178600, MD15G1365400, MD16G1043300, MD16G1166800

MapMan bin: Lipid metabolism > fatty acid biosynthesis > endoplasmic reticulum-localized fatty acid elongase (FAE) system > fatty acid elongation complex > condensing enzyme activities > 3-ketoacyl-CoA synthase (KCS)
Identifier: 5.1.6.1.4.1
Parent bin: Lipid metabolism > fatty acid biosynthesis > endoplasmic reticulum-localized fatty acid elongase (FAE) system > fatty acid elongation complex > condensing enzyme activities
